Organism: Anaerosolibacter carboniphilus. Proteins placed by automatic annotation (unreviewed entries).

Sub-pathway: 5-phospho-alpha-D-ribose 1-diphosphate from D-ribose 5-phosphate (route I)
Step 1 of 1: ribose-phosphate diphosphokinase (EC 2.7.6.1). Genes: prs (HNQ80_004621, A0A841KYM7)
  D-ribose 5-phosphate + ATP = 5-phospho-alpha-D-ribose 1-diphosphate + AMP + H(+) [RHEA:15609]

Not placed at a step:
Member: phosphopentomutase (EC 5.4.2.7). Genes: deoB (HNQ80_002757, A0A841KTD8)
  2-deoxy-alpha-D-ribose 1-phosphate = 2-deoxy-D-ribose 5-phosphate [RHEA:27658]
  alpha-D-ribose 1-phosphate = D-ribose 5-phosphate [RHEA:18793]

Pathway: 5-phospho-alpha-D-ribose 1-diphosphate biosynthesis (metabolic intermediate biosynthesis) in Anaerosolibacter carboniphilus.
